MapMan bin: Carbohydrate metabolism > nucleotide sugar biosynthesis > UDP-D-glucuronic acid biosynthesis > UDP-D-glucose 6-dehydrogenase
Species: Calamus simplicifolius
Database: MapMan bin assignment (PLAZA 5.0)
Identifier: 3.13.3.1
Parent bin: Carbohydrate metabolism > nucleotide sugar biosynthesis > UDP-D-glucuronic acid biosynthesis

Genes assigned to this bin (4):
CALSI_Maker00013270, CALSI_Maker00024802, CALSI_Maker00045746, CALSI_Maker00048931
